Organism: Formicincola oecophyllae. Proteins placed by automatic annotation (unreviewed entries).

Sub-pathway: AMP from ADP
Step 1 of 1: adenylate kinase (EC 2.7.4.3). Genes: adk (E3E12_01810, A0A4Y6U9A6)
  AMP + ATP = 2 ADP [RHEA:12973]

Sub-pathway: AMP from adenine
Step 1 of 1: adenine phosphoribosyltransferase (EC 2.4.2.7). Genes: apt (E3E12_02750, A0A4Y6U8I5)
  AMP + diphosphate = 5-phospho-alpha-D-ribose 1-diphosphate + adenine [RHEA:16609]

Pathway: AMP biosynthesis via salvage pathway (purine metabolism) in Formicincola oecophyllae.
